# CSTL1
Organism: Homo sapiens
Evidence: text mining, prediction, high-throughput screens or automatic expansion of pathway diagrams; not curated as such by hand
Identifier: Q9H114
Protein name: Cystatin-like 1

Text-mined or predicted regulation:
1. Transcription factors without a cited paper, each regulates transcription of CSTL1: CEBPA, CTCF, HNF4A [PAZAR, DoRothEA confidence D]